Fatty acid biosynthesis in [Clostridium] hylemonae DSM 15053

Class: Lipid metabolism. Proteins placed by automatic annotation (unreviewed entries).

Member: beta-ketoacyl-[acyl-carrier-protein] synthase III (EC 2.3.1.180). Genes: fabH (CLOHYLEM_05539, C0C0E4)
  malonyl-[ACP] + acetyl-CoA + H(+) = 3-oxobutanoyl-[ACP] + CO2 + CoA [RHEA:12080]
Member: 3-oxoacyl-[acyl-carrier-protein] reductase (EC 1.1.1.100). Genes: fabG (CLOHYLEM_05535, C0C0E0)
  a (3R)-hydroxyacyl-[ACP] + NADP(+) = a 3-oxoacyl-[ACP] + NADPH + H(+) [RHEA:17397]
Member: beta-ketoacyl-[acyl-carrier-protein] synthase I (EC 2.3.1.41); beta-ketoacyl-[acyl-carrier-protein] synthase II (EC 2.3.1.179). Genes: fabF (CLOHYLEM_05534, C0C0D9)
  a fatty acyl-[ACP] + malonyl-[ACP] + H(+) = a 3-oxoacyl-[ACP] + holo-[ACP] + CO2 [RHEA:22836]
  (9Z)-hexadecenoyl-[ACP] + malonyl-[ACP] + H(+) = 3-oxo-(11Z)-octadecenoyl-[ACP] + holo-[ACP] + CO2 [RHEA:55040]
Other members. Genes: accB (CLOHYLEM_05533, C0C0D8), acpP (CLOHYLEM_05538, C0C0E3), acpP (CLOHYLEM_06831, C0C418)
